A KEGG organism pathway
Organism: Aureimonas sp. SA4125 (Prokaryotes > Bacteria > Alphaproteobacteria > Aureimonas)
The steps and any description are KEGG's general ones. This genome's genes are matched to them by orthology.

[Reaction sequence 1]
(1) Dimethylallyl diphosphate + Isopentenyl diphosphate => Geranyl diphosphate. Dimethylallyl diphosphate + Isopentenyl diphosphate <=> Diphosphate + Geranyl diphosphate (R01658, EC 2.5.1.1). Catalysed by farnesyl diphosphate synthase: Sa4125_37800; geranylgeranyl diphosphate synthase, type II: Sa4125_27780.
(2) Geranyl diphosphate + Isopentenyl diphosphate => trans,trans-Farnesyl diphosphate. Geranyl diphosphate + Isopentenyl diphosphate <=> Diphosphate + trans,trans-Farnesyl diphosphate (R02003, EC 2.5.1.10). Catalysed by farnesyl diphosphate synthase: Sa4125_37800; geranylgeranyl diphosphate synthase, type II: Sa4125_27780.
(3) trans,trans-Farnesyl diphosphate + Isopentenyl diphosphate => Geranylgeranyl diphosphate. trans,trans-Farnesyl diphosphate + Isopentenyl diphosphate <=> Diphosphate + Geranylgeranyl diphosphate (R02061, EC 2.5.1.29). Catalysed by geranylgeranyl diphosphate synthase, type II: Sa4125_27780.

[Reaction sequence 2 (genes listed for only part of it)]
(1) D-Glyceraldehyde 3-phosphate + Pyruvate <=> 1-Deoxy-D-xylulose 5-phosphate. Pyruvate + D-Glyceraldehyde 3-phosphate <=> 1-Deoxy-D-xylulose 5-phosphate + CO2 (R05636, EC 2.2.1.7). Catalysed by 1-deoxy-D-xylulose-5-phosphate synthase: dxs (Sa4125_06200), dxs2 (Sa4125_27850).
(2) 1-Deoxy-D-xylulose 5-phosphate => 2-C-Methyl-D-erythritol 4-phosphate. Reaction R05688. No gene is listed for this step.
(3) 2-C-Methyl-D-erythritol 4-phosphate => 4-(Cytidine 5'-diphospho)-2-C-methyl-D-erythritol. 2-C-Methyl-D-erythritol 4-phosphate + CTP <=> 4-(Cytidine 5'-diphospho)-2-C-methyl-D-erythritol + Diphosphate (R05633, EC 2.7.7.60). Catalysed by 2-C-methyl-D-erythritol 4-phosphate cytidylyltransferase / 2-C-methyl-D-erythritol 2,4-cyclodiphosphate synthase: ispDF (Sa4125_22100).
(4) 4-(Cytidine 5'-diphospho)-2-C-methyl-D-erythritol => 2-Phospho-4-(cytidine 5'-diphospho)-2-C-methyl-D-erythritol. 4-(Cytidine 5'-diphospho)-2-C-methyl-D-erythritol + ATP <=> 2-Phospho-4-(cytidine 5'-diphospho)-2-C-methyl-D-erythritol + ADP (R05634, EC 2.7.1.148). Catalysed by 4-diphosphocytidyl-2-C-methyl-D-erythritol kinase: ispE (Sa4125_05960).
(5) 2-Phospho-4-(cytidine 5'-diphospho)-2-C-methyl-D-erythritol => 2-C-Methyl-D-erythritol 2,4-cyclodiphosphate. 2-Phospho-4-(cytidine 5'-diphospho)-2-C-methyl-D-erythritol <=> 2-C-Methyl-D-erythritol 2,4-cyclodiphosphate + CMP (R05637, EC 4.6.1.12). Catalysed by 2-C-methyl-D-erythritol 4-phosphate cytidylyltransferase / 2-C-methyl-D-erythritol 2,4-cyclodiphosphate synthase: ispDF.
(6) 2-C-Methyl-D-erythritol 2,4-cyclodiphosphate => 1-Hydroxy-2-methyl-2-butenyl 4-diphosphate. 2-C-Methyl-D-erythritol 2,4-cyclodiphosphate + 2 Reduced ferredoxin <=> 1-Hydroxy-2-methyl-2-butenyl 4-diphosphate + H2O + 2 Oxidized ferredoxin (R08689, EC 1.17.7.1). Catalysed by (E)-4-hydroxy-3-methylbut-2-enyl-diphosphate synthase: ispG (Sa4125_37860). Alternatively: 1-Hydroxy-2-methyl-2-butenyl 4-diphosphate + H2O + Oxidized flavodoxin <=> 2-C-Methyl-D-erythritol 2,4-cyclodiphosphate + Reduced flavodoxin (R10859, EC 1.17.7.3). Catalysed by (E)-4-hydroxy-3-methylbut-2-enyl-diphosphate synthase: ispG.
(7) 1-Hydroxy-2-methyl-2-butenyl 4-diphosphate => Isopentenyl diphosphate. 1-Hydroxy-2-methyl-2-butenyl 4-diphosphate + 2 Reduced ferredoxin + 2 H+ <=> Isopentenyl diphosphate + 2 Oxidized ferredoxin + H2O (R05884, EC 1.17.7.4). Catalysed by 4-hydroxy-3-methylbut-2-en-1-yl diphosphate reductase: ispH (Sa4125_06420).
(8) Isopentenyl diphosphate <=> Dimethylallyl diphosphate (R01123, EC 5.3.3.2). Catalysed by isopentenyl-diphosphate Delta-isomerase: fni (Sa4125_04040).

[Further reactions]
  Acetyl-CoA <=> Acetoacetyl-CoA. 2 Acetyl-CoA <=> CoA + Acetoacetyl-CoA (R00238, EC 2.3.1.9). Catalysed by acetyl-CoA C-acetyltransferase: Sa4125_07320, Sa4125_37760, Sa4125_40380.
  1-Hydroxy-2-methyl-2-butenyl 4-diphosphate => Dimethylallyl diphosphate. Dimethylallyl diphosphate + 2 Oxidized ferredoxin + H2O <=> 1-Hydroxy-2-methyl-2-butenyl 4-diphosphate + 2 Reduced ferredoxin + 2 H+ (R08210, EC 1.17.7.4). Catalysed by 4-hydroxy-3-methylbut-2-en-1-yl diphosphate reductase: ispH.
  trans,trans-Farnesyl diphosphate => di-trans,poly-cis-Undecaprenyl diphosphate. trans,trans-Farnesyl diphosphate + 8 Isopentenyl diphosphate <=> di-trans,poly-cis-Undecaprenyl diphosphate + 8 Diphosphate (R06447, EC 2.5.1.31). Catalysed by undecaprenyl diphosphate synthase: uppS (Sa4125_22520).
  trans,trans-Farnesyl diphosphate => all-trans-Octaprenyl diphosphate. trans,trans-Farnesyl diphosphate + 5 Isopentenyl diphosphate <=> all-trans-Octaprenyl diphosphate + 5 Diphosphate (R09248, EC 2.5.1.90). Catalysed by octaprenyl-diphosphate synthase: ispB (Sa4125_05980).
  Geranylgeranyl diphosphate => Phytyl diphosphate. Geranylgeranyl diphosphate + 3 H+ + 3 NADPH <=> Phytyl diphosphate + 3 NADP+ (R02063, EC 1.3.1.83). Catalysed by geranylgeranyl diphosphate/geranylgeranyl-bacteriochlorophyllide a reductase: Sa4125_27490.

Name of this pathway: Terpenoid backbone biosynthesis - Aureimonas sp. SA4125
KEGG pathway auz00900
Class: Metabolism > Metabolism of terpenoids and polyketides

[Modules complete in this genome]
  C10-C20 isoprenoid biosynthesis, bacteria (M00364)
